L-valine biosynthesis in Hanseniaspora valbyensis NRRL Y-1626

Class: Amino-acid biosynthesis. Proteins placed by automatic annotation (unreviewed entries).

Sub-pathway: L-valine from pyruvate
Step 1 of 4: acetolactate synthase (EC 2.2.1.6). Genes: HANVADRAFT_51210 (A0A1B7TJC3)
  2 pyruvate + H(+) = (2S)-2-acetolactate + CO2 [RHEA:25249]
Step 2 of 4: ketol-acid reductoisomerase (NADP(+)) (EC 1.1.1.86); ketol-acid reductoisomerase [NAD(P)(+)] (EC 1.1.1.383). Genes: HANVADRAFT_53720 (A0A1B7TAG2)
  (2R)-2,3-dihydroxy-3-methylbutanoate + NADP(+) = (2S)-2-acetolactate + NADPH + H(+) [RHEA:22068]
  (2R,3R)-2,3-dihydroxy-3-methylpentanoate + NADP(+) = (S)-2-ethyl-2-hydroxy-3-oxobutanoate + NADPH + H(+) [RHEA:13493]
Step 3 of 4: dihydroxy-acid dehydratase (EC 4.2.1.9). Genes: HANVADRAFT_24005 (A0A1B7TEE6)
  (2R)-2,3-dihydroxy-3-methylbutanoate = 3-methyl-2-oxobutanoate + H2O [RHEA:24809]
  (2R,3R)-2,3-dihydroxy-3-methylpentanoate = (S)-3-methyl-2-oxopentanoate + H2O [RHEA:27694]

Not placed at a step:
Other members. Genes: HANVADRAFT_46705 (A0A1B7TJX6)
